Aminoacyl-tRNA biosynthesis in Brugia malayi
Subsystem of Path2Models BMID000000141115, a genome-scale metabolic model of Brugia malayi. It holds 22 reactions and 35 genes.
The model assigns no subsystems; reactions are grouped by the KEGG pathway of their KEGG reaction, so a group may be only a fragment of its pathway. Arrows are two-way because the pipeline did not curate directions.

reaction | equation | compartment | EC | gene rule | PMID
MNXR60697_i: selenophosphate:O-phospho-L-seryl-tRNA(Sec) selenium transferase | selenophosphate + H2O + O-Phosphoseryl-tRNA(Sec) ⇌ 2 phosphate + L-selenocysteinyl-tRNA(Sec) | intracellular | 2.9.1.2 | Bm1 [Bm1_27840] | -
MNXR48752_i: L-glutamate:tRNA(Glu) ligase (AMP-forming) | ATP + L-glutamate + tRNA(Glu) ⇌ diphosphate(3-) + AMP + L-glutamyl-tRNA(Glu) | intracellular | 6.1.1.17, 6.1.1.24 | Bma-ears-2 [Bm1_23620] or Bma-pars-1.1 [Bm1_28580] | -
MNXR48610_i: L-Isoleucine:tRNA(Ile) ligase (AMP-forming) | H(+) + diphosphate(3-) + AMP + L-isoleucyl-tRNA(Ile) ⇌ L-isoleucine zwitterion + ATP + tRNA(Ile) | intracellular | 6.1.1.5 | Bma-iars-2 [Bm1_49235] or Bma-iars-1 [Bm1_49970] | -
MNXR48605_i: L-Asparagine:tRNA(Asn) ligase (AMP-forming) | H(+) + diphosphate(3-) + AMP + Asn-tRNA(Asn) ⇌ L-asparagine zwitterion + ATP + tRNA(Asn) | intracellular | 6.1.1.22 | Bma-nars-1.4 [Bm1_36235] or Bma-nars-2 [Bm1_55920] | -
MNXR48609_i: L-Histidine:tRNA(His) ligase (AMP-forming) | H(+) + diphosphate(3-) + AMP + L-histidyl-tRNA(His) ⇌ L-histidine zwitterion + ATP + tRNA(His) | intracellular | 6.1.1.21 | Bma-hars-1 [Bm1_21685] | -
MNXR48614_i: L-Phenylalanine:tRNA(Ala) ligase (AMP-forming) | H(+) + diphosphate(3-) + AMP + L-phenylalanyl-tRNA(Phe) ⇌ ATP + tRNA(Phe) + L-phenylalanine | intracellular | 6.1.1.20 | Bma-fars-1 [Bm1_08535] or Bma-fars-3 [Bm1_16240] or Bma-fars-2 [Bm1_50785] | -
MNXR48603_i: L-Arginine:tRNA(Arg) ligase (AMP-forming) | 2 H(+) + diphosphate(3-) + AMP + Arg-tRNA(Arg) ⇌ ATP + L-argininium(1+) + tRNA(Arg) | intracellular | 6.1.1.19 | Bma-rars-1 [Bm1_27000] or Bma-rars-2 [Bm1_42070] | -
MNXR35885_i: L-Glutamine:tRNA(Gln) ligase (AMP-forming) | H(+) + diphosphate(3-) + AMP + Gln-tRNA(Gln) ⇌ ATP + L-glutamine zwitterion + tRNA(Gln) | intracellular | 6.1.1.18 | Bma-qars-1 [Bm1_12965] | -
MNXR55176_i: L-Cysteine:tRNA(Cys) ligase (AMP-forming) | H(+) + ATP + L-cysteine zwitterion + tRNA(Cys) ⇌ diphosphate(3-) + AMP + L-cysteinyl-tRNA(Cys) | intracellular | 6.1.1.16 | Bma-cars-1.2 [Bm1_29135] | -
MNXR48608_i: glycine:tRNA(Gly) ligase (AMP-forming) | H(+) + diphosphate(3-) + AMP + glycyl-tRNA(Gly) ⇌ glycine + ATP + tRNA(Gly) | intracellular | 6.1.1.14 | Bma-gars-1 [Bm1_23170] | -
MNXR55086_i: L-Aspartate:tRNA(Asp) ligase (AMP-forming) | ATP + L-aspartate(1-) + tRNA(Asp) ⇌ diphosphate(3-) + AMP + L-aspartyl-tRNA(Asn) | intracellular | 6.1.1.12, 6.1.1.23 | Bma-dars-2 [Bm1_26640] or Bma-dars-1 [Bm1_41230] | -
MNXR48615_i: L-Serine:tRNA(Ser) ligase (AMP-forming) | H(+) + diphosphate(3-) + AMP + L-seryl-tRNA(Ser) ⇌ ATP + L-serine + tRNA(Ser) | intracellular | 6.1.1.11 | Bma-sars-2 [Bm1_39760] or Bma-sars-1 [Bm1_41310] | -
MNXR60695_i: L-serine:tRNASec ligase (AMP-forming) | H(+) + ATP + L-serine + tRNA(Sec) ⇌ diphosphate(3-) + AMP + L-seryl-tRNA(Sec) | intracellular | 6.1.1.11 | Bma-sars-2 [Bm1_39760] or Bma-sars-1 [Bm1_41310] | -
MNXR48613_i: L-Methionine:tRNAMet ligase (AMP-forming) | H(+) + diphosphate(3-) + AMP + Met-tRNA(Met) ⇌ ATP + L-methionine zwitterion + tRNA(Met) | intracellular | 6.1.1.10 | Bma-mars-1 [Bm1_12165] or Bm7240 [Bm1_54415] | -
MNXR50045_i: L-Valine:tRNAVal ligase (AMP-forming) | H(+) + diphosphate(3-) + AMP + L-valyl-tRNA(Val) ⇌ L-valine zwitterion + ATP + tRNA(Val) | intracellular | 6.1.1.9 | Bma-glp-4 [Bm1_32860] or Bma-vars-1 [Bm1_50780] | -
MNXR39686_i: L-Alanine:tRNA(Ala) ligase (AMP-forming) | H(+) + diphosphate(3-) + AMP + Ala-tRNA(Ala) ⇌ ATP + L-alanine zwitterion + tRNA(Ala) | intracellular | 6.1.1.7 | Bma-aars-2 [Bm1_41830] or Bm9427 [Bm1_53535] | -
MNXR55679_i: L-Lysine:tRNALys ligase (AMP-forming) | H(+) + ATP + L-lysinium(1+) + MNXM95609 ⇌ diphosphate(3-) + AMP + L-lysyl-tRNA(Lys) | intracellular | 6.1.1.6 | Bma-kars-1 [Bm1_16500] | -
MNXR48611_i: L-Leucine:tRNA(Leu) ligase (AMP-forming) | H(+) + diphosphate(3-) + AMP + Leu-tRNA(Leu) ⇌ L-leucine zwitterion + ATP + tRNA(Leu) | intracellular | 6.1.1.4 | Bma-lars-1 [Bm1_25205] or Bma-lars-2 [Bm1_41800] | -
MNXR48616_i: L-Threonine:tRNA(Thr) ligase (AMP-forming) | H(+) + diphosphate(3-) + AMP + L-threonyl-tRNA(Thr) ⇌ L-threonine zwitterion + ATP + tRNA(Thr) | intracellular | 6.1.1.3 | Bma-tars-1 [Bm1_09350] | -
MNXR48617_i: L-Tryptophan -tRNA(Trp) ligase (AMP-forming) | H(+) + diphosphate(3-) + AMP + L-tryptophyl-tRNA(Trp) ⇌ ATP + tRNA(Trp) + L-tryptophan zwitterion | intracellular | 6.1.1.2 | Bma-wars-1 [Bm1_22545] | -
MNXR39679_i: L-Tyrosine:tRNA(Tyr) ligase (AMP-forming) | H(+) + diphosphate(3-) + AMP + L-tyrosyl-tRNA(Tyr) ⇌ ATP + L-tyrosine zwitterion + tRNA(Tyr) | intracellular | 6.1.1.1 | Bma-yars-2 [Bm1_36385] | -
MNXR39691_i: L-proline:tRNA(Pro) ligase (AMP-forming) | H(+) + diphosphate(3-) + AMP + L-prolyl-tRNA(Pro) ⇌ L-proline + ATP + tRNA(Pro) | intracellular | 6.1.1.15 | Bma-pars-1.2 [Bm1_15535] or Bma-pars-1.1 [Bm1_28580] or Bma-pars-2 [Bm1_47665] or Bm13390 [Bm1_53720] | -

Genes: Bm1, Bma-ears-2, Bma-pars-1.1, Bma-iars-2, Bma-iars-1, Bma-nars-1.4, Bma-nars-2, Bma-hars-1, Bma-fars-1, Bma-fars-3, Bma-fars-2, Bma-rars-1, Bma-rars-2, Bma-qars-1, Bma-cars-1.2, Bma-gars-1, Bma-dars-2, Bma-dars-1, Bma-sars-2, Bma-sars-1, Bma-mars-1, Bm7240, Bma-glp-4, Bma-vars-1, Bma-aars-2, Bm9427, Bma-kars-1, Bma-lars-1, Bma-lars-2, Bma-tars-1, Bma-wars-1, Bma-yars-2, Bma-pars-1.2, Bma-pars-2, Bm13390